Bacterial invasion of epithelial cells - Candidozyma auris
KEGG pathway caur05100
Organism: Candidozyma auris (Eukaryotes > Fungi > Ascomycetes > Pichiomycetes)
Genes are placed on KEGG's reference pathway by orthology. The organism may not use every step.
Class: Human Diseases > Infectious disease: bacterial

Genes
  CJI96_0000995: cell_division_control_protein_42 [K04393]
  CJI96_0002132: hypothetical_protein [K04392]
  CJI96_0004497: actin-related protein 2 [K17260]
  CJI96_0002985: actin-related protein 3 [K18584]
  CJI96_0003295: hypothetical_protein [K05757]
  CJI96_0000281: hypothetical_protein [K05758]
  CJI96_0001990: hypothetical_protein [K05755]
  CJI96_0003288: hypothetical_protein [K05754]
  CJI96_0004319: cell_division_control_protein_10 [K16938]
  CJI96_0001605: clathrin heavy chain [K04646]
  CJI96_0002415: GTP-binding_protein_RHO1 [K04513]
